UMP biosynthesis via de novo pathway in Trichomalopsis sarcophagae

Class: Pyrimidine metabolism. Proteins placed by automatic annotation (unreviewed entries).

Sub-pathway: (S)-dihydroorotate from bicarbonate
Step 2 of 3: aspartate carbamoyltransferase (EC 2.1.3.2); carbamoyl-phosphate synthase (glutamine-hydrolyzing) (EC 6.3.5.5); dihydroorotase (EC 3.5.2.3); carbamoyl-phosphate synthase (ammonia) (EC 6.3.4.16); glutaminase (EC 3.5.1.2). Genes: TSAR_002971 (A0A232FNP3)
  carbamoyl phosphate + L-aspartate = N-carbamoyl-L-aspartate + phosphate + H(+) [RHEA:20013]
  hydrogencarbonate + L-glutamine + 2 ATP + H2O = carbamoyl phosphate + L-glutamate + 2 ADP + phosphate + 2 H(+) [RHEA:18633]
  (S)-dihydroorotate + H2O = N-carbamoyl-L-aspartate + H(+) [RHEA:24296]
  hydrogencarbonate + NH4(+) + 2 ATP = carbamoyl phosphate + 2 ADP + phosphate + 2 H(+) [RHEA:18029]
  L-glutamine + H2O = L-glutamate + NH4(+) [RHEA:15889]

Sub-pathway: orotate from (S)-dihydroorotate (quinone route)
Step 1 of 1: dihydroorotate dehydrogenase (quinone) (EC 1.3.5.2). Genes: TSAR_012775 (A0A232FK56)
  (S)-dihydroorotate + a quinone = orotate + a quinol [RHEA:30187]

Not placed at a step:
Member. Genes: TSAR_004592 (A0A232EWX5)
  L-seryl-[protein] + ATP = O-phospho-L-seryl-[protein] + ADP + H(+) [RHEA:17989]
  L-threonyl-[protein] + ATP = O-phospho-L-threonyl-[protein] + ADP + H(+) [RHEA:46608]
Other members. Genes: TSAR_003633 (A0A232FC27)
